MapMan bin: Vesicle trafficking > post-Golgi trafficking > vesicle tethering > HOPS/CORVET tethering complexes > HOPS-specific component VPS41/VAM2
Species: Trifolium pratense
Database: MapMan bin assignment (PLAZA 5.0)
Identifier: 22.3.4.9.6
Parent bin: Vesicle trafficking > post-Golgi trafficking > vesicle tethering > HOPS/CORVET tethering complexes

Genes assigned to this bin (1):
- TPR.G35046
